Triacylglycerol biosynthesis in Amycolatopsis umgeniensis

Class: Glycerolipid metabolism. Proteins placed by automatic annotation (unreviewed entries).

Member: diacylglycerol O-acyltransferase (EC 2.3.1.20). Genes: HDA45_001560 (A0A841AX50), HDA45_002779 (A0A841B252), HDA45_002675 (A0A841B2J6), HDA45_006879 (A0A841BDY3)
  an acyl-CoA + a 1,2-diacyl-sn-glycerol = a triacyl-sn-glycerol + CoA [RHEA:10868]
